# Pentose and glucuronate interconversions - Pannonibacter phragmitetus
KEGG pathway pphr00040
Organism: Pannonibacter phragmitetus (Prokaryotes > Bacteria > Alphaproteobacteria > Pannonibacter)
The steps and any description are KEGG's general ones. This genome's genes are matched to them by orthology.
Class: Metabolism > Carbohydrate metabolism

Glucuronate degradation, glucuronate => pyruvate + glyceraldehyde-3P (module M00061, complete in this genome)
Step 1: D-Glucuronate <=> D-Fructuronate (R01482, EC 5.3.1.12). Catalysed by glucuronate isomerase: APZ00_04345.
Step 2: D-Fructuronate <=> D-Mannonate. D-Mannonate + NAD+ <=> D-Fructuronate + NADH + H+ (R02454, EC 1.1.1.57). Catalysed by fructuronate reductase: APZ00_04380.
Step 3: D-Mannonate <=> 2-Dehydro-3-deoxy-D-gluconate. D-Mannonate <=> 2-Dehydro-3-deoxy-D-gluconate + H2O (R05606, EC 4.2.1.8). Catalysed by mannonate dehydratase: APZ00_12810, APZ00_24170, APZ00_25010.
Step 4: 2-Dehydro-3-deoxy-D-gluconate <=> 2-Dehydro-3-deoxy-6-phospho-D-gluconate. ATP + 2-Dehydro-3-deoxy-D-gluconate <=> ADP + 2-Dehydro-3-deoxy-6-phospho-D-gluconate (R01541, EC 2.7.1.45). Catalysed by 2-dehydro-3-deoxygluconokinase: APZ00_08260.
Step 5: 2-Dehydro-3-deoxy-6-phospho-D-gluconate <=> Pyruvate + D-Glyceraldehyde 3-phosphate. 2-Dehydro-3-deoxy-6-phospho-D-gluconate <=> D-Glyceraldehyde 3-phosphate + Pyruvate (R05605, EC 4.1.2.14). Catalysed by 2-dehydro-3-deoxyphosphogluconate aldolase / (4S)-4-hydroxy-2-oxoglutarate aldolase: APZ00_14760.

Further reactions
  UDP-glucose <=> UDP-glucuronate. UDP-glucose + H2O + 2 NAD+ <=> UDP-glucuronate + 2 NADH + 2 H+ (R00286, EC 1.1.1.22). Catalysed by UDPglucose 6-dehydrogenase: APZ00_23675.
  D-Xylulose <=> D-Xylulose 5-phosphate. ATP + D-Xylulose <=> ADP + D-Xylulose 5-phosphate (R01639, EC 2.7.1.17). Catalysed by xylulokinase: APZ00_08835.
  D-Glucose 1-phosphate => UDP-glucose. UTP + D-Glucose 1-phosphate <=> Diphosphate + UDP-glucose (R00289, EC 2.7.7.9). Catalysed by UTP--glucose-1-phosphate uridylyltransferase: APZ00_18575.
  D-Galacturonate <=> D-Tagaturonate (R01983, EC 5.3.1.12). Catalysed by glucuronate isomerase: APZ00_04345.
  3-Dehydro-L-gulonate => 3-Dehydro-L-gulonate 6-phosphate. 3-Dehydro-L-gulonate + ATP <=> 3-Dehydro-L-gulonate 6-phosphate + ADP (R07127, EC 2.7.1.53). Catalysed by L-xylulokinase: APZ00_11965.
  L-Xylulose <=> L-Xylulose 5-phosphate. ATP + L-Xylulose <=> ADP + L-Xylulose 5-phosphate (R01901, EC 2.7.1.53). Catalysed by L-xylulokinase: APZ00_11965.
  L-Xylulose <=> L-Lyxose (R01906, EC 5.3.1.-). Catalysed by L-rhamnose isomerase / sugar isomerase: APZ00_12620.
  D-Xylonate <=> 2-Dehydro-3-deoxy-D-xylonate. D-Xylonate <=> 2-Dehydro-3-deoxy-D-xylonate + H2O (R02429, EC 4.2.1.82). Catalysed by xylonate dehydratase: APZ00_20615.
  2,5-Dioxopentanoate => 2-Oxoglutarate. 2,5-Dioxopentanoate + NADP+ + H2O <=> 2-Oxoglutarate + NADPH + H+ (R00264, EC 1.2.1.26). Catalysed by 2,5-dioxopentanoate dehydrogenase: APZ00_11920, APZ00_12530.
  D-Xylose <=> D-Xylulose (R01432, EC 5.3.1.5). Catalysed by xylose isomerase: APZ00_08840.
  5-Dehydro-4-deoxy-D-glucuronate <=> (4S)-4,6-Dihydroxy-2,5-dioxohexanoate (R04383, EC 5.3.1.17). Catalysed by 4-deoxy-L-threo-5-hexosulose-uronate ketol-isomerase: APZ00_04370, APZ00_25370.
  4-Deoxy-L-threo-hex-4-enopyranuronate <=> 5-Dehydro-4-deoxy-D-glucuronate (R13196, EC 4.2.99.25). Catalysed by unsaturated pyranuronate lyase: APZ00_04365.
  2-Dehydro-3-deoxy-D-gluconate <=> (4S)-4,6-Dihydroxy-2,5-dioxohexanoate. 2-Dehydro-3-deoxy-D-gluconate + NAD+ <=> (4S)-4,6-Dihydroxy-2,5-dioxohexanoate + NADH + H+ (R01542, EC 1.1.1.127). Catalysed by 2-dehydro-3-deoxy-D-gluconate 5-dehydrogenase: APZ00_04375.
  D-Ribulose 5-phosphate <=> D-Xylulose 5-phosphate (R01529, EC 5.1.3.1). Catalysed by ribulose-phosphate 3-epimerase: APZ00_09840, APZ00_13040.
  D-Ribulose <=> D-Ribulose 5-phosphate. ATP + D-Ribulose <=> ADP + D-Ribulose 5-phosphate (R01526, EC 2.7.1.47). Catalysed by D-ribulokinase: APZ00_11235.
  D-Ribulose 1-phosphate <=> Glycerone phosphate + Glycolaldehyde (R12696, EC 4.1.2.17). Catalysed by L-fuculose-phosphate aldolase: APZ00_11230, APZ00_19955.

Modules complete in this genome
  Glucuronate degradation, glucuronate => pyruvate + glyceraldehyde-3P (M00061)
